Pathway: Exopolysaccharide biosynthesis - Achromobacter sp. B7
KEGG pathway achb00543
Organism: Achromobacter sp. B7 (Prokaryotes > Bacteria > Betaproteobacteria > Achromobacter)
The steps and any description are KEGG's general ones. This genome's genes are matched to them by orthology.
Class: Metabolism > Glycan biosynthesis and metabolism

[Genes]
wcaI (DVB37_18205): colanic acid biosynthesis glycosyltransferase WcaI [K03208]
wcaF (DVB37_18200): colanic acid biosynthesis acetyltransferase WcaF [K03818; EC 2.3.1.-]
DVB37_18110: serine acetyltransferase [K00640; EC 2.3.1.30]
